One subsystem of Path2Models BMID000000140952, a genome-scale metabolic model of Desulfotomaculum kuznetsovii (strain DSM 6115 / VKM B-1805 / 17): 16 reactions and 25 genes.
The model assigns no subsystems; reactions are grouped by the KEGG pathway of their KEGG reaction, so a group may be only a fragment of its pathway. Arrows are two-way because the pipeline did not curate directions.

- ATP + L-aspartate(1-) ⇌ 4-phosphonato-L-aspartic acid(2-) + ADP in the intracellular. ATP:L-aspartate 4-phosphotransferase (EC 2.7.2.4), encoded by Desku_2525 or MetaCyc_GHV4_2566_MONOMER. KEGG R00480.
- H(+) + 4-phosphonato-L-aspartic acid(2-) + NADPH ⇌ L-aspartate 4-semialdehyde + NADP(+) + phosphate in the intracellular. L-Aspartate-4-semialdehyde:NADP+ oxidoreductase (phosphorylating) (EC 1.2.1.11), encoded by Desku_2526 or MetaCyc_GHV4_2567_MONOMER. KEGG R02291.
- H(+) + NADH(2-) + L-aspartate 4-semialdehyde ⇌ L-homoserine zwitterion + NAD(+) in the intracellular. L-Homoserine:NAD+ oxidoreductase (EC 1.1.1.3), encoded by Desku_1833. KEGG R01773.
- H(+) + L-aspartate 4-semialdehyde + NADPH ⇌ L-homoserine zwitterion + NADP(+) in the intracellular. L-homoserine:NADP+ oxidoreductase (EC 1.1.1.3), encoded by Desku_1833 or MetaCyc_GHV4_1870_MONOMER. KEGG R01775.
- H(+) + NADPH + (S)-2,3-dihydrodipicolinate ⇌ (S)-2,3,4,5-tetrahydrodipicolinate(2-) + NADP(+) in the intracellular. 2,3,4,5-Tetrahydrodipicolinate:NADP+ oxidoreductase (EC 1.3.1.26), encoded by Desku_2529. KEGG R04199.
- H(+) + H2O + (S)-2,3,4,5-tetrahydrodipicolinate(2-) + L-glutamate ⇌ 2-oxoglutarate + (2S,6S)-2,6-diaminopimelic acid dizwitterion in the intracellular. LL-2,6-diaminoheptanedioate:2-oxoglutarate aminotransferase (EC 2.6.1.83), encoded by Desku_1301 or Desku_2374 or MetaCyc_GHV4_1331_MONOMER or MetaCyc_GHV4_2415_MONOMER. KEGG R07613.
- (2S,6S)-2,6-diaminopimelic acid dizwitterion ⇌ meso-2,6-diaminopimelic acid dizwitterion in the intracellular. LL-2,6-Diaminoheptanedioate 2-epimerase (EC 5.1.1.7), encoded by Desku_1300 or MetaCyc_GHV4_1330_MONOMER. KEGG R02735.
- H(+) + UDP-N-acetylmuramoyl-L-alanyl-D-gamma-glutamyl-meso-2,6-diaminoheptanedioate(4-) + ADP + phosphate ⇌ ATP + meso-2,6-diaminopimelic acid dizwitterion + UDP-N-acetylmuramoyl-L-alanyl-D-glutamate(4-) in the intracellular. UDP-N-acetylmuramoyl-L-alanyl-D-glutamate:(L)-meso-2,6-diaminoheptanedioate gamma-ligase (ADP-forming) (EC 6.3.2.13), encoded by Desku_1150 or MetaCyc_GHV4_1180_MONOMER. KEGG R02788.
- H(+) + meso-2,6-diaminopimelic acid dizwitterion ⇌ CO(2) + L-lysinium(1+) in the intracellular. meso-2,6-diaminoheptanedioate carboxy-lyase (L-lysine-forming) (EC 4.1.1.20), encoded by MetaCyc_GHV4_1909_MONOMER. KEGG R00451.
- H2O + 2-oxoglutarate + acetyl-CoA(4-) ⇌ H(+) + (2R)-homocitrate + CoA in the intracellular. acetyl-CoA:2-oxoglutarate C-acetyltransferase (thioester-hydrolysing, carboxymethyl forming) (EC 2.3.3.14, 4.1.3.21), encoded by Desku_1675 or MetaCyc_GHV4_3392_MONOMER. KEGG R00271.
- H2O + but-1-ene-1,2,4-tricarboxylate ⇌ (2R)-homocitrate in the intracellular. 2-Hydroxybutane-1,2,4-tricarboxylate hydro-lyase (EC 4.2.1.114, 4.2.1.36, 4.2.1.79), encoded by Desku_1673 or Desku_1674 or Desku_3120. KEGG R03444.
- H(+) + NADH(2-) + (S)-2,3-dihydrodipicolinate ⇌ (S)-2,3,4,5-tetrahydrodipicolinate(2-) + NAD(+) in the intracellular. 2,3,4,5-Tetrahydrodipicolinate:NAD+ oxidoreductase (EC 1.3.1.26), encoded by Desku_2529. KEGG R04198.
- H(+) + H2O + (S)-2,3,4,5-tetrahydrodipicolinate(2-) ⇌ (S)-2-amino-6-oxopimelate in the intracellular. R04336 (EC 3.5.99.-), no gene assigned. KEGG R04336.
- pyruvate + L-aspartate 4-semialdehyde ⇌ H(+) + H2O + (4S)-4-hydroxy-2,3,4,5-tetrahydro-(2S)-dipicolinate in the intracellular. L-aspartate-4-semialdehyde hydro-lyase [adding pyruvate and cyclizing; (2S,4S)-4-hydroxy-2,3,4,5-tetrahydrodipicolinate-forming] (EC 4.3.3.-, 4.3.3.7), encoded by Desku_2524 or MetaCyc_GHV4_2565_MONOMER. KEGG R10147.
- H(+) + UDP-N-acetylmuramoyl-L-alanyl-D-glutamyl-6-carboxy-L-lysyl-D-alanyl-D-alanine + ADP + phosphate ⇌ UDP-N-acetylmuramoyl-L-alanyl-D-gamma-glutamyl-meso-2,6-diaminoheptanedioate(4-) + ATP + D-alanyl-D-alanine in the intracellular. UDP-N-acetylmuramoyl-L-alanyl-D-glutamyl-meso-2,6-diaminoheptanedioate:D-alanyl-D-alanine ligase(ADP-forming) (EC 6.3.2.10, 6.3.2.15), encoded by Desku_1151 or MetaCyc_GHV4_1181_MONOMER. KEGG R04617.
- H2O + but-1-ene-1,2,4-tricarboxylate ⇌ (1R,2S)-homoisocitrate in the intracellular. Homoisocitrate hydro-lyase (EC 4.2.1.114, 4.2.1.36), encoded by Desku_1673 or Desku_1674. KEGG R04371.

Genes: Desku_2525, MetaCyc_GHV4_2566_MONOMER, Desku_2526, MetaCyc_GHV4_2567_MONOMER, Desku_1833, MetaCyc_GHV4_1870_MONOMER, Desku_1301, Desku_2374, MetaCyc_GHV4_1331_MONOMER, MetaCyc_GHV4_2415_MONOMER, Desku_1151, MetaCyc_GHV4_1181_MONOMER, Desku_2524, MetaCyc_GHV4_2565_MONOMER, Desku_2529, Desku_1300, MetaCyc_GHV4_1330_MONOMER, Desku_1673, Desku_1674, Desku_1675, MetaCyc_GHV4_3392_MONOMER, Desku_1150, MetaCyc_GHV4_1180_MONOMER, Desku_3120, MetaCyc_GHV4_1909_MONOMER

Subsystem: Lysine biosynthesis